L-serine biosynthesis in Marilutibacter aestuarii

Class: Amino-acid biosynthesis. Proteins placed by automatic annotation (unreviewed entries).

Sub-pathway: L-serine from 3-phospho-D-glycerate
Step 1 of 3: phosphoglycerate dehydrogenase (EC 1.1.1.95); 2-oxoglutarate reductase (EC 1.1.1.399). Genes: FKV25_12320 (A0A507ZZL0)
  (2R)-3-phosphoglycerate + NAD(+) = 3-phosphooxypyruvate + NADH + H(+) [RHEA:12641]
  (R)-2-hydroxyglutarate + NAD(+) = 2-oxoglutarate + NADH + H(+) [RHEA:49612]
Step 2 of 3: phosphoserine transaminase (EC 2.6.1.52). Genes: serC (FKV25_03810, A0A508AVD2)
  O-phospho-L-serine + 2-oxoglutarate = 3-phosphooxypyruvate + L-glutamate [RHEA:14329]
  4-(phosphooxy)-L-threonine + 2-oxoglutarate = (R)-3-hydroxy-2-oxo-4-phosphooxybutanoate + L-glutamate [RHEA:16573]
